A KEGG organism pathway
Organism: Sphingomonas morindae (Prokaryotes > Bacteria > Alphaproteobacteria > Sphingomonas)
Genes are placed on KEGG's reference pathway by orthology. The organism may not use every step.
Only part of this genome's gene assignments is listed here.

## Reactions
- Crotonoyl-CoA => (S)-3-Hydroxybutanoyl-CoA. (S)-3-Hydroxybutanoyl-CoA <=> Crotonoyl-CoA + H2O (R03026, EC 4.2.1.17). Catalysed by enoyl-CoA hydratase: LHA26_10910.
- Benzamide => Benzoate. Benzamide + H2O <=> Benzoate + Ammonia (R05590, EC 3.5.1.4). Catalysed by amidase: LHA26_17575.

This pathway is Aminobenzoate degradation - Sphingomonas morindae.
KEGG pathway smor00627
Class: Metabolism > Xenobiotics biodegradation and metabolism
